Organism: Arabidopsis thaliana
Source: MapMan bin assignment (PLAZA 5.0)

Subunit 1 (1):
- NRPC1 (nuclear RNA polymerase C1)

Subunit 2 (1):
- NRPC2 (nuclear RNA polymerase C2)

MapMan bin: RNA biosynthesis > DNA-dependent RNA polymerase (Pol) complexes > Pol III catalytic components
Identifier: 15.1.3
Parent bin: RNA biosynthesis > DNA-dependent RNA polymerase (Pol) complexes
Child terms with annotated genes: RNA biosynthesis > DNA-dependent RNA polymerase (Pol) complexes > Pol III catalytic components > subunit 1 (1); RNA biosynthesis > DNA-dependent RNA polymerase (Pol) complexes > Pol III catalytic components > subunit 2 (1)
